LPS lipid A biosynthesis in Chelatococcus caeni

Class: Bacterial outer membrane biogenesis. Proteins placed by automatic annotation (unreviewed entries).

Member: UDP-N-acetylglucosamine diphosphorylase (EC 2.7.7.23); glucosamine-1-phosphate N-acetyltransferase (EC 2.3.1.157). Genes: glmU (GGR16_001366, A0A840BTQ6)
  N-acetyl-alpha-D-glucosamine 1-phosphate + UTP + H(+) = UDP-N-acetyl-alpha-D-glucosamine + diphosphate [RHEA:13509]
  alpha-D-glucosamine 1-phosphate + acetyl-CoA = N-acetyl-alpha-D-glucosamine 1-phosphate + CoA + H(+) [RHEA:13725]
Member: UDP-3-O-(3-hydroxymyristoyl)glucosamine N-acyltransferase (EC 2.3.1.191). Genes: lpxD (GGR16_001157, A0A840BRU5)
  a UDP-3-O-[(3R)-3-hydroxyacyl]-alpha-D-glucosamine + a (3R)-hydroxyacyl-[ACP] = a UDP-2-N,3-O-bis[(3R)-3-hydroxyacyl]-alpha-D-glucosamine + holo-[ACP] + H(+) [RHEA:53836]
